Siroheme biosynthesis in Halostagnicola larsenii XH-48

Class: Porphyrin-containing compound metabolism. Proteins placed by automatic annotation (unreviewed entries).

Sub-pathway: sirohydrochlorin from precorrin-2
Step 1 of 1: precorrin-2 dehydrogenase (EC 1.3.1.76). Genes: HALLA_17045 (W0JNG1)
  precorrin-2 + NAD(+) = sirohydrochlorin + NADH + 2 H(+) [RHEA:15613]
